Propanoate metabolism in Enterobacter asburiae LF7a
Subsystem of AGORA2 Enterobacter asburiae LF7a, a genome-scale metabolic model of Enterobacter asburiae LF7a, version 2.01. It holds 13 reactions and 19 genes.

1. 2-Hydroxybutyrate:NAD+ Oxidoreductase (2HBO), EC 1.1.1.27
   2-Hydroxybutyrate + NAD+ ⇌ 2-Oxobutanoate + H+ + NADH  (cytosol)
   Genes: g.27062.CDS.2156 or g.27062.CDS.127

2. 2-Oxobutanoate formate lyase (OBTFL), EC 2.3.1.54
   2-Oxobutanoate + CoA → Formate + Propanoyl-CoA  (cytosol)
   Genes: (g.27062.CDS.4326 or g.27062.CDS.1478 or g.27062.CDS.1668 or g.27062.CDS.3262 or g.27062.CDS.3352) or g.27062.CDS.3262

3. 2-Methylcitrate Synthase (MCITS), EC 2.3.3.5
   H2O + Oxaloacetate + Propanoyl-CoA → 2-methylcitrate(3-) + CoA + H+  (cytosol)
   Genes: g.27062.CDS.199

4. Phosphate acetyltransferase (PTA2), EC 2.3.1.8
   phosphate + Propanoyl-CoA → CoA + Propanoyl phosphate  (cytosol)
   Genes: g.27062.CDS.3015

5. Propionate kinase (PPAKr), EC 2.7.2.1
   ADP + Propanoyl phosphate ⇌ ATP + Propionate  (cytosol)
   Genes: (g.27062.CDS.3881 or g.27062.CDS.3053) or g.27062.CDS.3881 or g.27062.CDS.3881

6. Acetate Coenzyme A Ligase (ADP-Forming) (ACCOAL), EC 6.2.1.13
   ATP + CoA + Propionate → ADP + phosphate + Propanoyl-CoA  (cytosol)
   Genes: unknown gene and g.27062.CDS.891

7. S 2 Methyl 3 oxopropanoyl CoA pyruvate carboxyltransferase (PYRCT)
   (S)-methylmalonyl-CoA(5-) + Pyruvate ⇌ Oxaloacetate + Propanoyl-CoA  (cytosol)
   Genes: g.27062.CDS.255

8. Malonyl CoA pyruvate carboxytransferase (MALCOAPYRCT)
   Malonyl-CoA + Pyruvate ⇌ Acetyl-CoA + Oxaloacetate  (cytosol)
   Genes: g.27062.CDS.255

9. 3-Hydroxypropionate Dehydrogenase (3HPPD), EC 1.1.1.59
   3-hydroxypropionate + NAD+ ⇌ H+ + 3-oxopropanoate + NADH  (cytosol)
   Genes: g.27062.CDS.2994

10. 3-Oxopropanoate:NADP+ oxidoreductase (decarboxylating, CoA-acetylating) (MMSAD5)
   CoA + 3-oxopropanoate + NADP+ ⇌ H+ + Malonyl-CoA + NADPH  (cytosol)
   Genes: g.27062.CDS.4079 or g.27062.CDS.3152

11. Acetoacetyl Coenzyme A:Acetate Coa-Transferase (AACOAT), EC 6.2.1.16
   Acetoacetate + ATP + CoA → Acetoacetyl-CoA + AMP + Diphosphate  (cytosol)
   Genes: g.27062.CDS.2671 and unknown gene

12. 2-Methylisocitrate Dehydratase (MICITDr), EC 4.2.1.99
   (Z)-but-2-ene-1,2,3-tricarboxylate + H2O ⇌ (2S,3R)-3-hydroxybutane-1,2,3-tricarboxylate  (cytosol)
   Genes: g.27062.CDS.2791

13. methylmalonyl-CoA epimerase (MME), EC 5.1.99.1
   (R)-methylmalonyl-CoA(5-) ⇌ (S)-methylmalonyl-CoA(5-)  (cytosol)
   Genes: g.27062.CDS.1944